RNA processing > RNA modification > mRNA methylation > N6-methyladenosine methylation reading > methylation reader (ECT)
Olea europaea, MapMan bin assignment (PLAZA 5.0)

Identifier: 16.5.8.2.1
Parent bin: RNA processing > RNA modification > mRNA methylation > N6-methyladenosine methylation reading

Genes assigned to this bin (10):
Oeu000958.1 Oeu012203.1 Oeu014217.2 Oeu023973.1 Oeu036963.3 Oeu038966.1 Oeu039937.1 Oeu060007.1 Oeu060894.1 Oeu064600.3
